Aminobenzoate degradation - Blautia sp. SC05B48
KEGG pathway blab00627
Organism: Blautia sp. SC05B48 (Prokaryotes > Bacteria > Clostridia > Blautia)
The steps and any description are KEGG's general ones. This genome's genes are matched to them by orthology.
Class: Metabolism > Xenobiotics biodegradation and metabolism

Reactions
  Benzoyl phosphate => Benzoate. Benzoyl phosphate + H2O <=> Benzoate + Orthophosphate (R01421, EC 3.6.1.7). Catalysed by acylphosphatase: EYS05_04260.
  Phenol => 4-Hydroxybenzoate. 4-Hydroxybenzoate <=> Phenol + CO2 (R01238, EC 4.1.1.61). Catalysed by flavin prenyltransferase: EYS05_12735.
  Gallate => 1,2,3-Trihydroxybenzene. Gallate <=> 1,2,3-Trihydroxybenzene + CO2 (R03247, EC 4.1.1.59). Catalysed by gallate decarboxylase subunit C: EYS05_12730; gallate decarboxylase subunit D: EYS05_12740.
